# Allograft rejection - Propithecus coquereli (Coquerel's sifaka)
KEGG pathway pcoq05330
Organism: Propithecus coquereli (Coquerel's sifaka) (Eukaryotes > Animals > Mammals > Primates)
The steps and any description are KEGG's general ones. This genome's genes are matched to them by orthology.
Class: Human Diseases > Immune disease

Interactions and regulation (reference wiring, genes placed by orthology)
  Key: -> activation, -| inhibition, => induced expression, =| repressed expression, --- binding, -+- dissociation, ..> indirect effect, -/- lost interaction, ... state change.
  105817268 [MHC1] group (105817268 [MHC1], 105817288 [MHC1], 105817290 [MHC1], 105817294 [MHC1], 105817846 [MHC1], 105817910 [MHC1]) -> 105814175 [TRAV]
  CD80/CD86 -> CD28
  FASLG -> FAS
  105810148 [MHC2] group (105810148 [MHC2], 105817835 [MHC2], 105817913 [MHC2], 105824372 [MHC2], 105824381 [MHC2], 105824383 [MHC2], 105824384 [MHC2], 105824385 [MHC2], 105824386 [MHC2], 105824388 [MHC2], 105824389 [MHC2]) -> 105814175 [TRAV]
  CD40LG -> CD40
  105822769 [IGH]/105825941 [IGH] --- 105817288 [MHC1] group (105817268 [MHC1], 105817288 [MHC1], 105817290 [MHC1], 105817294 [MHC1], 105817846 [MHC1], 105817910 [MHC1], 105810148 [MHC2], 105817835 [MHC2], 105817913 [MHC2], 105824372 [MHC2], 105824381 [MHC2], 105824383 [MHC2], 105824384 [MHC2], 105824385 [MHC2], 105824386 [MHC2], 105824388 [MHC2], 105824389 [MHC2])

Genes
  GZMB (105812752): granzyme B [K01353; EC 3.4.21.79]
  TNF (105817905): tumor necrosis factor isoform X1 [K03156]
  CD40 (105807125): tumor necrosis factor receptor superfamily member 5 isoform X1 [K03160]
  CD40LG (105819267): CD40 ligand isoform X1 [K03161]
  FASLG (105821114): tumor necrosis factor ligand superfamily member 6 isoform X1 [K04389]
  FAS (105822691): tumor necrosis factor receptor superfamily member 6 [K04390]
  IFNG (105808396): interferon gamma [K04687]
  IL12A (105809128): interleukin-12 subunit alpha [K05406]
  CD80 (105806381): T-lymphocyte activation antigen CD80 [K05412]
  CD86 (105806444): T-lymphocyte activation antigen CD86 [K05413]
  IL12B (105810764): interleukin-12 subunit beta [K05425]
  IL5 (105821008): interleukin-5 [K05428]
  IL2 (105815260): interleukin-2 [K05429]
  IL4 (105816021): interleukin-4 isoform X1 [K05430]
  IL10 (105805858): interleukin-10 [K05443]
  CD28 (105819099): T-cell-specific surface glycoprotein CD28 isoform X1 [K06470]
  105817268: patr class I histocompatibility antigen, A-108 alpha chain-like [K06751]
  105817288: HLA class I histocompatibility antigen, B-14 alpha chain-like isoform X1 [K06751]
  105817290: patr class I histocompatibility antigen, A-126 alpha chain-like isoform X1 [K06751]
  105817294: HLA class I histocompatibility antigen, B-41 alpha chain-like [K06751]
  105817846: HLA class I histocompatibility antigen, B-8 alpha chain-like [K06751]
  105817910: HLA class I histocompatibility antigen, B-46 alpha chain-like [K06751]
  105810148: HLA class II histocompatibility antigen, DQ alpha 2 chain-like [K06752]
  105817835: HLA class II histocompatibility antigen, DRB1-4 beta chain-like [K06752]
  105817913: mamu class II histocompatibility antigen, DR alpha chain [K06752]
  105824372: H-2 class II histocompatibility antigen, I-E beta chain-like [K06752]
  105824381: HLA class II histocompatibility antigen, DO beta chain [K06752]
  105824383: HLA class II histocompatibility antigen, DQ beta 1 chain-like [K06752]
  105824384: HLA class II histocompatibility antigen, DP beta 1 chain-like [K06752]
  105824385: HLA class II histocompatibility antigen, DP alpha 1 chain [K06752]
  105824386: HLA class II histocompatibility antigen, DM alpha chain [K06752]
  105824388: HLA class II histocompatibility antigen, DM beta chain [K06752]
  105824389: HLA class II histocompatibility antigen, DO alpha chain [K06752]
  105822769: immunoglobulin heavy chain [K06856]
  105825941: immunoglobulin heavy chain [K06856]
  PRF1 (105821806): perforin-1 [K07818]
  105814175: T cell receptor alpha chain V region [K10784]
